Organism: Brassica rapa
Source: PlantRegMap (part 2 of 2)

Genes with the motif in their promoter, continued:
LOC103851214, LOC103851253, LOC103851268, LOC103851269, LOC103851274, LOC103851301, LOC103851314, LOC103851346, LOC103851352, LOC103851412, LOC103851414, LOC103851424, LOC103851427, LOC103851431, LOC103851432, LOC103851450, LOC103851455, LOC103851518, LOC103851524, LOC103851526, LOC103851538, LOC103851573, LOC103851606, LOC103851610, LOC103851641,
LOC103851657, LOC103851711, LOC103851742, LOC103851758, LOC103851765, LOC103851782, LOC103851783, LOC103851795, LOC103851798, LOC103851799, LOC103851803, LOC103851821, LOC103851860, LOC103851903, LOC103851911, LOC103851933, LOC103851934, LOC103851966, LOC103851988, LOC103851991, LOC103852040, LOC103852042, LOC103852051, LOC103852053, LOC103852107,
LOC103852119, LOC103852153, LOC103852164, LOC103852165, LOC103852171, LOC103852260, LOC103852278, LOC103852293, LOC103852375, LOC103852376, LOC103852377, LOC103852399, LOC103852450, LOC103852481, LOC103852551, LOC103852554, LOC103852577, LOC103852593, LOC103852638, LOC103852641, LOC103852647, LOC103852672, LOC103852714, LOC103852725, LOC103852783,
LOC103852842, LOC103852858, LOC103852906, LOC103852919, LOC103852928, LOC103852968, LOC103853008, LOC103853027, LOC103853083, LOC103853137, LOC103853211, LOC103853218, LOC103853226, LOC103853231, LOC103853240, LOC103853257, LOC103853276, LOC103853337, LOC103853345, LOC103853367, LOC103853371, LOC103853377, LOC103853391, LOC103853393, LOC103853413,
LOC103853422, LOC103853457, LOC103853464, LOC103853465, LOC103853469, LOC103853545, LOC103853551, LOC103853554, LOC103853559, LOC103853570, LOC103853603, LOC103853700, LOC103853737, LOC103853754, LOC103853760, LOC103853806, LOC103853829, LOC103853831, LOC103853857, LOC103853859, LOC103853871, LOC103853904, LOC103853987, LOC103853988, LOC103854015,
LOC103854103, LOC103854106, LOC103854114, LOC103854135, LOC103854160, LOC103854213, LOC103854238, LOC103854243, LOC103854266, LOC103854294, LOC103854315, LOC103854317, LOC103854318, LOC103854407, LOC103854423, LOC103854427, LOC103854435, LOC103854442, LOC103854454, LOC103854460, LOC103854469, LOC103854470, LOC103854514, LOC103854547, LOC103854554,
LOC103854568, LOC103854570, LOC103854575, LOC103854579, LOC103854654, LOC103854694, LOC103854701, LOC103854703, LOC103854729, LOC103854733, LOC103854742, LOC103854771, LOC103854772, LOC103854785, LOC103854808, LOC103854818, LOC103854871, LOC103854898, LOC103854912, LOC103854914, LOC103854922, LOC103854968, LOC103854980, LOC103854982, LOC103854993,
LOC103855011, LOC103855061, LOC103855085, LOC103855102, LOC103855111, LOC103855135, LOC103855195, LOC103855215, LOC103855224, LOC103855258, LOC103855268, LOC103855275, LOC103855296, LOC103855297, LOC103855314, LOC103855327, LOC103855398, LOC103855399, LOC103855405, LOC103855410, LOC103855416, LOC103855441, LOC103855455, LOC103855458, LOC103855502,
LOC103855518, LOC103855542, LOC103855544, LOC103855570, LOC103855578, LOC103855638, LOC103855651, LOC103855654, LOC103855682, LOC103855684, LOC103855707, LOC103855752, LOC103855753, LOC103855755, LOC103855763, LOC103855776, LOC103855785, LOC103855789, LOC103855793, LOC103855799, LOC103855811, LOC103855829, LOC103855840, LOC103855860, LOC103855867,
LOC103855922, LOC103855936, LOC103855984, LOC103855991, LOC103856001, LOC103856080, LOC103856098, LOC103856249, LOC103856264, LOC103856291, LOC103856312, LOC103856361, LOC103856377, LOC103856378, LOC103856456, LOC103856545, LOC103856557, LOC103856576, LOC103856579, LOC103856584, LOC103856588, LOC103856593, LOC103856599, LOC103856689, LOC103856747,
LOC103856750, LOC103856761, LOC103856814, LOC103856835, LOC103856869, LOC103856889, LOC103856897, LOC103856901, LOC103856902, LOC103856921, LOC103856952, LOC103856976, LOC103856984, LOC103856985, LOC103857007, LOC103857026, LOC103857066, LOC103857077, LOC103857079, LOC103857128, LOC103857179, LOC103857182, LOC103857198, LOC103857201, LOC103857218,
LOC103857221, LOC103857222, LOC103857226, LOC103857241, LOC103857242, LOC103857243, LOC103857317, LOC103857342, LOC103857361, LOC103857363, LOC103857399, LOC103857402, LOC103857406, LOC103857449, LOC103857487, LOC103857520, LOC103857524, LOC103857554, LOC103857586, LOC103857595, LOC103857597, LOC103857606, LOC103857649, LOC103857671, LOC103857685,
LOC103857686, LOC103857698, LOC103857735, LOC103857754, LOC103857775, LOC103857810, LOC103857820, LOC103857866, LOC103857877, LOC103857882, LOC103857938, LOC103857989, LOC103858046, LOC103858112, LOC103858114, LOC103858120, LOC103858145, LOC103858195, LOC103858246, LOC103858294, LOC103858331, LOC103858438, LOC103858470, LOC103858480, LOC103858515,
LOC103858533, LOC103858540, LOC103858562, LOC103858577, LOC103858578, LOC103858583, LOC103858600, LOC103858616, LOC103858643, LOC103858682, LOC103858702, LOC103858722, LOC103858746, LOC103858799, LOC103858800, LOC103858818, LOC103858836, LOC103858863, LOC103858867, LOC103858885, LOC103858887, LOC103858900, LOC103858915, LOC103858947, LOC103858979,
LOC103858995, LOC103859028, LOC103859044, LOC103859047, LOC103859055, LOC103859057, LOC103859060, LOC103859132, LOC103859268, LOC103859270, LOC103859286, LOC103859287, LOC103859288, LOC103859319, LOC103859322, LOC103859331, LOC103859409, LOC103859410, LOC103859413, LOC103859509, LOC103859512, LOC103859554, LOC103859570, LOC103859589, LOC103859677,
LOC103859688, LOC103859725, LOC103859748, LOC103859751, LOC103859754, LOC103859759, LOC103859761, LOC103859765, LOC103859770, LOC103859808, LOC103859825, LOC103859830, LOC103859835, LOC103859864, LOC103859886, LOC103859887, LOC103859890, LOC103859919, LOC103859949, LOC103859954, LOC103860014, LOC103860065, LOC103860076, LOC103860081, LOC103860129,
LOC103860151, LOC103860155, LOC103860158, LOC103860211, LOC103860255, LOC103860256, LOC103860259, LOC103860268, LOC103860275, LOC103860286, LOC103860312, LOC103860341, LOC103860352, LOC103860375, LOC103860383, LOC103860438, LOC103860479, LOC103860480, LOC103860482, LOC103860549, LOC103860555, LOC103860557, LOC103860558, LOC103860631, LOC103860632,
LOC103860633, LOC103860635, LOC103860656, LOC103860657, LOC103860662, LOC103860683, LOC103860716, LOC103860733, LOC103860756, LOC103860763, LOC103860771, LOC103860822, LOC103860925, LOC103860950, LOC103860975, LOC103860992, LOC103860996, LOC103861040, LOC103861071, LOC103861075, LOC103861112, LOC103861114, LOC103861118, LOC103861160, LOC103861182,
LOC103861209, LOC103861214, LOC103861382, LOC103861426, LOC103861427, LOC103861445, LOC103861452, LOC103861459, LOC103861569, LOC103861578, LOC103861600, LOC103861685, LOC103861687, LOC103861688, LOC103861716, LOC103861719, LOC103861735, LOC103861747, LOC103861799, LOC103861868, LOC103861889, LOC103861891, LOC103861892, LOC103861904, LOC103861911,
LOC103861923, LOC103862001, LOC103862009, LOC103862010, LOC103862014, LOC103862015, LOC103862019, LOC103862030, LOC103862061, LOC103862106, LOC103862140, LOC103862145, LOC103862163, LOC103862248, LOC103862267, LOC103862295, LOC103862307, LOC103862325, LOC103862338, LOC103862345, LOC103862368, LOC103862375, LOC103862412, LOC103862496, LOC103862582,
LOC103862637, LOC103862644, LOC103862709, LOC103862714, LOC103862730, LOC103862749, LOC103862752, LOC103862804, LOC103862818, LOC103862963, LOC103862969, LOC103862970, LOC103863044, LOC103863092, LOC103863100, LOC103863124, LOC103863145, LOC103863158, LOC103863245, LOC103863267, LOC103863274, LOC103863277, LOC103863298, LOC103863311, LOC103863315,
LOC103863384, LOC103863390, LOC103863404, LOC103863423, LOC103863424, LOC103863425, LOC103863426, LOC103863427, LOC103863428, LOC103863434, LOC103863467, LOC103863485, LOC103863493, LOC103863495, LOC103863507, LOC103863591, LOC103863592, LOC103863604, LOC103863685, LOC103863757, LOC103863796, LOC103863808, LOC103863841, LOC103863853, LOC103863856,
LOC103863868, LOC103863920, LOC103863997, LOC103864015, LOC103864046, LOC103864047, LOC103864059, LOC103864110, LOC103864169, LOC103864175, LOC103864187, LOC103864199, LOC103864247, LOC103864255, LOC103864263, LOC103864265, LOC103864288, LOC103864294, LOC103864305, LOC103864337, LOC103864339, LOC103864351, LOC103864356, LOC103864394, LOC103864421,
LOC103864425, LOC103864521, LOC103864627, LOC103864672, LOC103864673, LOC103864677, LOC103864679, LOC103864688, LOC103864699, LOC103864796, LOC103864801, LOC103864840, LOC103864851, LOC103864853, LOC103864859, LOC103864869, LOC103864924, LOC103864934, LOC103864954, LOC103864992, LOC103865019, LOC103865051, LOC103865085, LOC103865113, LOC103865115,
LOC103865156, LOC103865170, LOC103865182, LOC103865183, LOC103865241, LOC103865282, LOC103865283, LOC103865311, LOC103865385, LOC103865406, LOC103865413, LOC103865477, LOC103865500, LOC103865527, LOC103865531, LOC103865533, LOC103865547, LOC103865559, LOC103865588, LOC103865589, LOC103865604, LOC103865643, LOC103865646, LOC103865652, LOC103865677,
LOC103865698, LOC103865704, LOC103865722, LOC103865723, LOC103865740, LOC103865746, LOC103865774, LOC103865783, LOC103865786, LOC103865796, LOC103865799, LOC103865827, LOC103865833, LOC103865844, LOC103865863, LOC103865889, LOC103865985, LOC103865991, LOC103866006, LOC103866014, LOC103866043, LOC103866088, LOC103866117, LOC103866118, LOC103866143,
LOC103866175, LOC103866237, LOC103866239, LOC103866252, LOC103866297, LOC103866301, LOC103866309, LOC103866316, LOC103866326, LOC103866382, LOC103866386, LOC103866388, LOC103866431, LOC103866451, LOC103866478, LOC103866496, LOC103866501, LOC103866504, LOC103866522, LOC103866532, LOC103866538, LOC103866559, LOC103866574, LOC103866607, LOC103866668,
LOC103866672, LOC103866694, LOC103866714, LOC103866759, LOC103866782, LOC103866783, LOC103866806, LOC103866814, LOC103866834, LOC103866853, LOC103866854, LOC103866897, LOC103866907, LOC103866935, LOC103866964, LOC103866967, LOC103866968, LOC103866981, LOC103866990, LOC103867038, LOC103867039, LOC103867155, LOC103867174, LOC103867175, LOC103867184,
LOC103867185, LOC103867187, LOC103867199, LOC103867268, LOC103867272, LOC103867332, LOC103867366, LOC103867391, LOC103867396, LOC103867407, LOC103867419, LOC103867469, LOC103867470, LOC103867502, LOC103867525, LOC103867559, LOC103867561, LOC103867576, LOC103867581, LOC103867589, LOC103867662, LOC103867715, LOC103867752, LOC103867839, LOC103867877,
LOC103867903, LOC103867927, LOC103867933, LOC103867947, LOC103867968, LOC103868014, LOC103868049, LOC103868060, LOC103868098, LOC103868159, LOC103868192, LOC103868194, LOC103868195, LOC103868237, LOC103868264, LOC103868270, LOC103868276, LOC103868290, LOC103868319, LOC103868332, LOC103868351, LOC103868359, LOC103868364, LOC103868378, LOC103868420,
LOC103868431, LOC103868433, LOC103868442, LOC103868471, LOC103868498, LOC103868499, LOC103868500, LOC103868567, LOC103868598, LOC103868617, LOC103868618, LOC103868629, LOC103868649, LOC103868680, LOC103868683, LOC103868691, LOC103868719, LOC103868740, LOC103868760, LOC103868830, LOC103868873, LOC103868908, LOC103868925, LOC103868926, LOC103868928,
LOC103868947, LOC103868950, LOC103868951, LOC103868970, LOC103868981, LOC103868982, LOC103869034, LOC103869041, LOC103869054, LOC103869084, LOC103869103, LOC103869122, LOC103869154, LOC103869160, LOC103869167, LOC103869195, LOC103869214, LOC103869362, LOC103869367, LOC103869377, LOC103869383, LOC103869407, LOC103869412, LOC103869416, LOC103869420,
LOC103869427, LOC103869435, LOC103869449, LOC103869454, LOC103869509, LOC103869578, LOC103869584, LOC103869601, LOC103869623, LOC103869664, LOC103869703, LOC103869718, LOC103869719, LOC103869740, LOC103869796, LOC103869815, LOC103869821, LOC103869852, LOC103869882, LOC103869914, LOC103869918, LOC103869929, LOC103869935, LOC103869991, LOC103869999,
LOC103870001, LOC103870011, LOC103870046, LOC103870063, LOC103870067, LOC103870086, LOC103870088, LOC103870096, LOC103870104, LOC103870130, LOC103870154, LOC103870196, LOC103870223, LOC103870249, LOC103870253, LOC103870261, LOC103870262, LOC103870264, LOC103870274, LOC103870293, LOC103870301, LOC103870305, LOC103870307, LOC103870308, LOC103870350,
LOC103870353, LOC103870366, LOC103870453, LOC103870457, LOC103870468, LOC103870491, LOC103870493, LOC103870525, LOC103870528, LOC103870533, LOC103870544, LOC103870568, LOC103870577, LOC103870619, LOC103870637, LOC103870658, LOC103870661, LOC103870662, LOC103870666, LOC103870671, LOC103870675, LOC103870714, LOC103870778, LOC103870802, LOC103870806,
LOC103870819, LOC103870837, LOC103870852, LOC103870888, LOC103870893, LOC103870894, LOC103870915, LOC103870927, LOC103870929, LOC103870942, LOC103870973, LOC103870976, LOC103870988, LOC103870995, LOC103871013, LOC103871018, LOC103871046, LOC103871047, LOC103871073, LOC103871111, LOC103871146, LOC103871151, LOC103871190, LOC103871217, LOC103871228,
LOC103871282, LOC103871359, LOC103871371, LOC103871373, LOC103871408, LOC103871531, LOC103871552, LOC103871554, LOC103871642, LOC103871653, LOC103871661, LOC103871665, LOC103871734, LOC103871750, LOC103871789, LOC103871852, LOC103871856, LOC103871858, LOC103871898, LOC103871921, LOC103872035, LOC103872038, LOC103872046, LOC103872079, LOC103872080,
LOC103872090, LOC103872117, LOC103872118, LOC103872142, LOC103872144, LOC103872171, LOC103872208, LOC103872226, LOC103872232, LOC103872233, LOC103872273, LOC103872275, LOC103872284, LOC103872287, LOC103872305, LOC103872306, LOC103872325, LOC103872332, LOC103872338, LOC103872351, LOC103872390, LOC103872401, LOC103872406, LOC103872462, LOC103872473,
LOC103872539, LOC103872548, LOC103872567, LOC103872571, LOC103872577, LOC103872578, LOC103872606, LOC103872609, LOC103872613, LOC103872617, LOC103872635, LOC103872643, LOC103872647, LOC103872665, LOC103872679, LOC103872715, LOC103872721, LOC103872735, LOC103872759, LOC103872766, LOC103872778, LOC103872794, LOC103872803, LOC103872808, LOC103872835,
LOC103872895, LOC103872904, LOC103872974, LOC103872998, LOC103873043, LOC103873046, LOC103873049, LOC103873054, LOC103873088, LOC103873089, LOC103873106, LOC103873111, LOC103873112, LOC103873170, LOC103873171, LOC103873180, LOC103873201, LOC103873215, LOC103873221, LOC103873270, LOC103873310, LOC103873322, LOC103873350, LOC103873357, LOC103873364,
LOC103873375, LOC103873390, LOC103873407, LOC103873416, LOC103873463, LOC103873471, LOC103873487, LOC103873498, LOC103873515, LOC103873517, LOC103873572, LOC103873580, LOC103873595, LOC103873641, LOC103873642, LOC103873675, LOC103873710, LOC103873714, LOC103873726, LOC103873727, LOC103873732, LOC103873761, LOC103873833, LOC103873848, LOC103873852,
LOC103873859, LOC103873861, LOC103873881, LOC103873902, LOC103873913, LOC103873976, LOC103873984, LOC103874027, LOC103874040, LOC103874045, LOC103874048, LOC103874059, LOC103874061, LOC103874111, LOC103874114, LOC103874116, LOC103874134, LOC103874172, LOC103874225, LOC103874251, LOC103874316, LOC103874327, LOC103874351, LOC103874375, LOC103874382,
LOC103874389, LOC103874425, LOC103874426, LOC103874429, LOC103874445, LOC103874490, LOC103874506, LOC103874510, LOC103874523, LOC103874533, LOC103874539, LOC103874540, LOC103874560, LOC103874564, LOC103874566, LOC103874602, LOC103874624, LOC103874646, LOC103874721, LOC103874743, LOC103874744, LOC103874799, LOC103874831, LOC103874872, LOC103874876,
LOC103874878, LOC103874907, LOC103874909, LOC103874928, LOC103874938, LOC103874949, LOC103874969, LOC103875031, LOC103875075, LOC103875123, LOC103875164, LOC103875220, LOC103875223, LOC103875226, LOC103875233, LOC103875287, LOC103875289, LOC103875313, LOC103875353, LOC103875374, LOC103875380, LOC103875394, LOC103875395, LOC103875430, LOC103875447,
LOC103875451, LOC103875454, TRNAA-AGC, TRNAA-CGC, TRNAA-UGC, TRNAC-GCA, TRNAD-GUC, TRNAE-CUC, TRNAF-GAA, TRNAG-GCC, TRNAG-UCC, TRNAH-GUG, TRNAI-UAU, TRNAK-UUU, TRNAL-AAG, TRNAL-CAG, TRNAM-CAU, TRNAN-GUU, TRNAP-UGG, TRNAQ-CUG, TRNAQ-UUG, TRNAR-CCU, TRNAS-AGA, TRNAS-CGA, TRNAS-GCU,
TRNAS-UGA, TRNASTOP-CUA, TRNAT-AGU, TRNAT-CGU, TRNAV-AAC

Regulon: LOC103843566 targets
